Organism: Lonicera japonica
Source: MapMan bin assignment (PLAZA 5.0)

MRNA enzyme (3):
Lj2A1175T51, Lj2C79T8, Lj3A957G34

MRNA cap methyltransferase (2):
Lj3A933T41, Lj8C164T0

CBP80-CBP20 mRNA Cap-Binding complex (3):
Lj2A14G43, Lj7A285G44, Lj2A14T50

MapMan bin: RNA processing > RNA 5'-end capping
Identifier: 16.1
Parent bin: RNA processing
Child terms with annotated genes: RNA processing > RNA 5'-end capping > mRNA capping enzyme (3); RNA processing > RNA 5'-end capping > mRNA cap methyltransferase (2); RNA processing > RNA 5'-end capping > CBP80-CBP20 mRNA Cap-Binding complex (CBC) (3)
